# Phototransduction - fly - Cyprinodon variegatus (sheepshead minnow)
KEGG pathway cvg04745
Organism: Cyprinodon variegatus (sheepshead minnow) (Eukaryotes > Animals > Fishes > other Teleostei)
Projected from a reference pathway through KEGG orthologs, so not all of it need apply to this organism.
Class: Organismal Systems > Sensory system

[Interactions and regulation (reference wiring, genes placed by orthology)]
  calm2a group (calm2a, calm3a, calm1a, calm1, calml4a) binds myo3b/myo3a.
  myo3b/myo3a binds actb2/107096517 [ACTB_G1].
  gng13b group (gng13b, 107088982 [GNAQ], 107088987 [GNAQ], 107097118 [GNAQ], 107099626 [GNAQ], 107086436 [GNG13]) activates plcb3 group (plcb3, plcb2, plcb4, plcb1l, 107098647 [PLCB]).
  plcb3 group activates Diacylglycerol and D-myo-Inositol 1,4,5-trisphosphate.
  Diacylglycerol activates prkcab/107084715 [PRKCA].
  prkcab/107084715 [PRKCA] activates trpc4/107095577 [TRPC4] by phosphorylation.
  D-myo-Inositol 1,4,5-trisphosphate activates itpr1a/itpr1b.
  Arachidonate activates trpc4/107095577 [TRPC4].
  Calcium cation activates prkcab/107084715 [PRKCA].
  Calcium cation binds calm2a group.
  Calcium cation acts indirectly on trpc4/107095577 [TRPC4].

[Genes]
  grk3 (107101402): beta-adrenergic receptor kinase 2 [K00910; EC 2.7.11.15]
  calm2a (107084023): calmodulin-A isoform X1 [K02183]
  calm3a (107094180): calmodulin [K02183]
  calm1a (107094827): calmodulin [K02183]
  calm1 (107095486): calmodulin [K02183]
  calml4a (107097487): calmodulin-like protein 4 [K02183]
  107084715: protein kinase C alpha type isoform X1 [K02677; EC 2.7.11.13]
  prkcab (107092514): protein kinase C alpha type-like [K02677; EC 2.7.11.13]
  107080956: calcium/calmodulin-dependent protein kinase type II delta 1 chain-like [K04515; EC 2.7.11.17]
  camk2d2 (107085721): calcium/calmodulin-dependent protein kinase type II subunit delta isoform X1 [K04515; EC 2.7.11.17]
  107089041: calcium/calmodulin-dependent protein kinase type II subunit gamma isoform X1 [K04515; EC 2.7.11.17]
  camk2g2 (107089901): calcium/calmodulin-dependent protein kinase type II subunit gamma-like isoform X1 [K04515; EC 2.7.11.17]
  107096604: calcium/calmodulin-dependent protein kinase type II subunit beta-like [K04515; EC 2.7.11.17]
  camk2b1 (107103247): calcium/calmodulin-dependent protein kinase type II delta chain isoform X1 [K04515; EC 2.7.11.17]
  camk2a (107103396): calcium/calmodulin-dependent protein kinase type II subunit alpha [K04515; EC 2.7.11.17]
  107103577: calcium/calmodulin-dependent protein kinase type II-like [K04515; EC 2.7.11.17]
  107086436: guanine nucleotide-binding protein G(I)/G(S)/G(O) subunit gamma-13-like [K04547]
  gng13b (107097831): guanine nucleotide-binding protein G(I)/G(S)/G(O) subunit gamma-13-like [K04547]
  107088982: guanine nucleotide-binding protein subunit alpha-11-like [K04634]
  107088987: guanine nucleotide-binding protein G(q) subunit alpha-like [K04634]
  107097118: guanine nucleotide-binding protein G(q) subunit alpha [K04634]
  107099626: guanine nucleotide-binding protein G(q) subunit alpha-like isoform X1 [K04634]
  itpr1a (107082111): inositol 1,4,5-trisphosphate receptor type 1-like isoform X1 [K04958]
  itpr1b (107082357): inositol 1,4,5-trisphosphate receptor type 1-like isoform X1 [K04958]
  trpc4 (107088254): short transient receptor potential channel 4 [K04967]
  107095577: short transient receptor potential channel 4-like [K04967]
  actb2 (107087176): actin, cytoplasmic 1 [K05692]
  107096517: actin, cytoplasmic 2 [K05692]
  plcb3 (107084147): 1-phosphatidylinositol 4,5-bisphosphate phosphodiesterase beta-3 [K05858; EC 3.1.4.11]
  plcb2 (107094391): 1-phosphatidylinositol 4,5-bisphosphate phosphodiesterase beta-2 [K05858; EC 3.1.4.11]
  plcb4 (107097625): 1-phosphatidylinositol 4,5-bisphosphate phosphodiesterase beta-4 isoform X1 [K05858; EC 3.1.4.11]
  plcb1l (107097779): 1-phosphatidylinositol 4,5-bisphosphate phosphodiesterase beta-1 isoform X1 [K05858; EC 3.1.4.11]
  107098647: 1-phosphatidylinositol 4,5-bisphosphate phosphodiesterase beta-1-like [K05858; EC 3.1.4.11]
  myo3b (107093542): myosin-IIIb isoform X1 [K08834; EC 2.7.11.1]
  myo3a (107094802): myosin-IIIa [K08834; EC 2.7.11.1]
  dagla (107102598): sn1-specific diacylglycerol lipase alpha isoform X1 [K13806; EC 3.1.1.116]
  daglb (107102843): sn1-specific diacylglycerol lipase beta [K13806; EC 3.1.1.116]
  107085187: serine/threonine-protein phosphatase with EF-hands 2-like [K13807; EC 3.1.3.16]
  ppef2 (107085806): serine/threonine-protein phosphatase with EF-hands 2 [K13807; EC 3.1.3.16]
  ppef1 (107102150): serine/threonine-protein phosphatase with EF-hands 1 [K13807; EC 3.1.3.16]
